# Mycolic acid biosynthesis - Rickettsia massiliae MTU5
KEGG pathway rms00074
Organism: Rickettsia massiliae MTU5 (Prokaryotes > Bacteria > Alphaproteobacteria > Rickettsia)
The steps and any description are KEGG's general ones. This genome's genes are matched to them by orthology.
Class: Metabolism > Lipid metabolism

## Reactions
  Malonyl-CoA + Acyl-carrier protein => Malonyl-[acyl-carrier protein]. Malonyl-CoA + Acyl-carrier protein <=> CoA + Malonyl-[acyl-carrier protein] (R01626, EC 2.3.1.39). Catalysed by [acyl-carrier-protein] S-malonyltransferase: fabD (RMA_1152).
  Apo-[acyl-carrier protein] => Acyl-carrier protein. CoA + Apo-[acyl-carrier protein] <=> Adenosine 3',5'-bisphosphate + Acyl-carrier protein (R01625, EC 2.7.8.7). Catalysed by holo-[acyl-carrier protein] synthase: acpS (RMA_0914).
